MapMan bin: Chromatin organisation > post-translational histone modification > histone arginine methylation > TDRD3-TOP3B methyl-arginine reader complex > topoisomerase component TOP3b
Species: Asparagus officinalis
Database: MapMan bin assignment (PLAZA 5.0)
Identifier: 12.3.4.3.2
Parent bin: Chromatin organisation > post-translational histone modification > histone arginine methylation > TDRD3-TOP3B methyl-arginine reader complex

Genes assigned to this bin (1):
- evm.TU.AsparagusV1_10.1236.V1.1
